Signaling by Erythropoietin

Organism: Gallus gallus
Source: Reactome R-GGA-9006335; GO: erythropoietin-mediated signaling pathway (GO:0038162)

Inferred computationally, by protein orthology, from the curated human pathway; names of forms and residue numbers follow that pathway's proteins.

Parent pathway: Signaling Pathways
Contains the pathways:
- Erythropoietin activates Phosphoinositide-3-kinase (PI3K)

PMID: 22431075, 28703764, 25426117, 25887776, 21307776, 28629526, 24918289, 26549969, 29393890, 27490140, 27164096

Steps:

Step 1. EPOR binds EPOR agonists
EPOR:JAK2:LYN:IRS2 [plasma membrane] + EPOR agonists [extracellular region] => EPOR agonists:EPOR:JAK2:LYN:IRS2 [plasma membrane]
Where:
  EPOR:JAK2:LYN:IRS2 = complex of 2 LYN, 2 Ghost homologue of EPOR, 2 JAK2, 2 IRS2
  EPOR agonists = any of peginesatide (7447), epoetin alfa (4921), epoetin zeta (160703832), epoetin beta (46508122), epoetin theta (135315770), darbepoetin alfa (46504480), methoxy polyethylene glycol-epoetin beta (347910408)
  EPOR agonists:EPOR:JAK2:LYN:IRS2 = complex of EPOR:JAK2:LYN:IRS2, EPOR agonists
PMID: 17108343, 15459301, 25582283, 22935486, 28142147, 24584613

Members (sub-pathways included) (17): 135315770, 160703832, 347910408, 46504480, 46508122, 4921, 7447, GAB1, IRS2, JAK2, LYN, PIK3CA, PIK3CD, PIK3CG, PIK3R1, PIK3R5, RCJMB04_1m2